Organism: Jannaschia seohaensis. Proteins placed by automatic annotation (unreviewed entries).

Member: gamma-glutamyltransferase (EC 2.3.2.2); glutathione gamma-glutamate hydrolase (EC 3.4.19.13). Genes: BCF38_101601 (A0A2Y9A798)
  an N-terminal (5-L-glutamyl)-[peptide] + an alpha-amino acid = 5-L-glutamyl amino acid + an N-terminal L-alpha-aminoacyl-[peptide] [RHEA:23904]
  an S-substituted glutathione + H2O = an S-substituted L-cysteinylglycine + L-glutamate [RHEA:59468]
  glutathione + H2O = L-cysteinylglycine + L-glutamate [RHEA:28807]

Pathway: glutathione metabolism (sulfur metabolism) in Jannaschia seohaensis.
